Organism: Methanolobus profundi. Proteins placed by automatic annotation (unreviewed entries).

Sub-pathway: 5-aminolevulinate from L-glutamyl-tRNA(Glu)
Step 1 of 2: glutamyl-tRNA reductase (EC 1.2.1.70). Genes: hemA (SAMN04488696_0022, A0A1I4NG93)
  (S)-4-amino-5-oxopentanoate + tRNA(Glu) + NADP(+) = L-glutamyl-tRNA(Glu) + NADPH + H(+) [RHEA:12344]
Step 2 of 2: glutamate-1-semialdehyde 2,1-aminomutase (EC 5.4.3.8). Genes: hemL (SAMN04488696_0020, A0A1I4NFN5)
  (S)-4-amino-5-oxopentanoate = 5-aminolevulinate [RHEA:14265]

Sub-pathway: coproporphyrinogen-III from 5-aminolevulinate
Step 1 of 4: porphobilinogen synthase (EC 4.2.1.24). Genes: SAMN04488696_0021 (A0A1I4NFW5)
  2 5-aminolevulinate = porphobilinogen + 2 H2O + H(+) [RHEA:24064]

Pathway: protoporphyrin-IX biosynthesis (porphyrin-containing compound metabolism) in Methanolobus profundi.
